# Protein translocation > mitochondrion > inner mitochondrion membrane TIM translocation system > component Tim17

Organism: Sorghum bicolor
Source: MapMan bin assignment (PLAZA 5.0)

Genes assigned to this bin (6):
LOC110430475, LOC8060661, LOC8069835, LOC8069836, LOC8070018, LOC8084091

Identifier: 23.2.3.4
Parent bin: Protein translocation > mitochondrion > inner mitochondrion membrane TIM translocation system
